Organism: Aerococcus Group 1 ACS-120-V-Col10a, genome GCF_000193205.1 (Bacilli); 5 of 9 orthologous groups of one pathway present.

- NIF3, GTP cyclohydrolase II (COG0327; EC 3.5.4.16): HMPREF9243_RS05635 (WP_049776763.1, 247 aa), HMPREF9243_RS09935 (WP_049776762.1, 130 aa)
  GTP + H2O = 7,8-dihydroneopterin 3'-triphosphate + formate + H(+)
- FolK, 7,8-dihydro-6-hydroxymethylpterin-pyrophosphokinase (COG0801; EC 2.7.6.3): HMPREF9243_RS05165 (WP_013668542.1, 157 aa)
  6-hydroxymethyl-7,8-dihydropterin + ATP = (7,8-dihydropterin-6-yl)methyl diphosphate + AMP + H(+)
- FolP, Dihydropteroate synthase (COG0294; EC 2.5.1.15): HMPREF9243_RS05170 (WP_196793318.1, 183 aa), HMPREF9243_RS10285 (WP_081456644.1, 109 aa)
  (7,8-dihydropterin-6-yl)methyl diphosphate + 4-aminobenzoate = 7,8-dihydropteroate + diphosphate
- FolC, Folylpolyglutamate synthase/Dihydrofolate synthase (COG0285; EC 6.3.2.12;EC 6.3.2.17): HMPREF9243_RS03160 (WP_013669966.1, 433 aa)
  7,8-dihydropteroate + L-glutamate + ATP = 7,8-dihydrofolate + ADP + phosphate + H(+); (6S)-5,6,7,8-tetrahydrofolyl-(gamma-L-Glu)(n) + L-glutamate + ATP = (6S)-5,6,7,8-tetrahydrofolyl-(gamma-L-Glu)(n+1) + ADP + phosphate + H(+)
- FolA, Dihydrofolate reductase (COG0262; EC 1.5.1.3): HMPREF9243_RS05285 (WP_013669394.1, 166 aa)
  (6S)-5,6,7,8-tetrahydrofolate + NADP(+) = 7,8-dihydrofolate + NADPH + H(+)
Not found in this genome: FolE (COG0302), FolE2 (COG1469), PhoA (COG1785), FolB (COG1539)

Pathway or system: Folate biosynthesis.
